Gut microbiome atlas model msp_1613: Reactions with no subsystem (part 2 of 2)
Organism: unclassified Selenomonadaceae (metagenomic species pangenome msp_1613)
383 reactions.

- Glycerol-3-phosphate + Tetradecenoyl-ACP <=> ACP + 1-tetradec-7-enoyl-sn-glycerol 3-phosphate in the cytosol. glycerol-3-phosphate acyltransferase (C14:1) (EC 2.3.1.15), no gene assigned.
- Glycerol-3-phosphate + Octadecenoyl-ACP <=> ACP + 1-octadec-11-enoyl-sn-glycerol 3-phosphate in the cytosol. glycerol-3-phosphate acyltransferase (C18:1) (EC 2.3.1.15), no gene assigned.
- CTP + 1,2-dioctadec-11-enoyl-sn-glycerol 3-phosphate <=> PPi + CDP-1,2-dioctadec-11-enoylglycerol in the cytosol. CDP-diacylglycerol synthetase (n-C18:1) (EC 2.7.7.41), no gene assigned.
- Glycerol-3-phosphate + CDP-1,2-dioctadec-11-enoylglycerol <=> CMP + Phosphatidylglycerophosphate dioctadec-11-enoyl in the cytosol. Phosphatidylglycerol synthase (n-C18:1) (EC 2.7.8.5), no gene assigned.
- H2O + Phosphatidylglycerophosphate dioctadec-11-enoyl => Phosphate + H+ + Phosphatidylglycerol dioctadec-11-enoyl in the cytosol. phosphatidylglycerol phosphate phosphatase (n-C18:1) (EC 3.1.3.27), no gene assigned.
- L-Serine + CDP-1,2-dioctadec-11-enoylglycerol => CMP + H+ + phosphatidylserine dioctadec-11-enoyl in the cytosol. Phosphatidylserine syntase (n-C18:1) (EC 2.7.8.8), no gene assigned.
- 2 H+ + phosphatidylserine dioctadec-11-enoyl <=> CO2 + phosphatidylethanolamine dioctadec-11-enoyl in the cytosol. Phosphatidylserine decarboxylase (n-C18:1) (EC 4.1.1.65), no gene assigned.
- H2O + 1,2-dioctadec-11-enoyl-sn-glycerol 3-phosphate => Phosphate + H+ + 1,2-Diacyl-sn-glycerol dioctadec-11-enoyl in the cytosol. Phosphatidate phosphatase (n-C18:1) (EC 3.1.3.4), no gene assigned.
- ATP + 1,2-Diacyl-sn-glycerol dioctadec-11-enoyl => ADP + 1,2-dioctadec-11-enoyl-sn-glycerol 3-phosphate in the cytosol. diacylglycerol kinase (n-C18:1) (EC 2.7.1.107), no gene assigned.
- CTP + 1,2-ditetradec-7-enoyl-sn-glycerol 3-phosphate <=> PPi + CDP-1,2-ditetradec-7-enoylglycerol in the cytosol. CDP-diacylglycerol synthetase (n-C14:1) (EC 2.7.7.41), no gene assigned.
- Glycerol-3-phosphate + CDP-1,2-ditetradec-7-enoylglycerol <=> CMP + Phosphatidylglycerophosphate ditetradec-7-enoyl in the cytosol. Phosphatidylglycerol synthase (n-C14:1) (EC 2.7.8.5), no gene assigned.
- H2O + Phosphatidylglycerophosphate ditetradec-7-enoyl => Phosphate + H+ + Phosphatidylglycerol ditetradec-7-enoyl in the cytosol. phosphatidylglycerol phosphate phosphatase (n-C14:1) (EC 3.1.3.27), no gene assigned.
- L-Serine + CDP-1,2-ditetradec-7-enoylglycerol => CMP + H+ + phosphatidylserine ditetradec-7-enoyl in the cytosol. Phosphatidylserine syntase (n-C14:1) (EC 2.7.8.8), no gene assigned.
- 2 H+ + phosphatidylserine ditetradec-7-enoyl <=> CO2 + phosphatidylethanolamine ditetradec-7-enoyl in the cytosol. Phosphatidylserine decarboxylase (n-C14:1) (EC 4.1.1.65), no gene assigned.
- H2O + 1,2-ditetradec-7-enoyl-sn-glycerol 3-phosphate => Phosphate + H+ + 1,2-Diacyl-sn-glycerol ditetradec-7-enoyl in the cytosol. Phosphatidate phosphatase (n-C14:1) (EC 3.1.3.4), no gene assigned.
- ATP + 1,2-Diacyl-sn-glycerol ditetradec-7-enoyl => ADP + 1,2-ditetradec-7-enoyl-sn-glycerol 3-phosphate in the cytosol. diacylglycerol kinase (n-C14:1) (EC 2.7.1.107), no gene assigned.
- CTP + 1,2-ditetradecanoyl-sn-glycerol 3-phosphate <=> PPi + CDP-1,2-ditetradecanoylglycerol in the cytosol. CDP-diacylglycerol synthetase (n-C14:0) (EC 2.7.7.41), no gene assigned.
- Glycerol-3-phosphate + CDP-1,2-ditetradecanoylglycerol <=> CMP + Phosphatidylglycerophosphate ditetradecanoyl in the cytosol. Phosphatidylglycerol synthase (n-C14:0) (EC 2.7.8.5), no gene assigned.
- H2O + Phosphatidylglycerophosphate ditetradecanoyl => Phosphate + H+ + Phosphatidylglycerol ditetradecanoyl in the cytosol. phosphatidylglycerol phosphate phosphatase (n-C14:0) (EC 3.1.3.27), no gene assigned.
- L-Serine + CDP-1,2-ditetradecanoylglycerol => CMP + H+ + phosphatidylserine ditetradecanoyl in the cytosol. Phosphatidylserine syntase (n-C14:0) (EC 2.7.8.8), no gene assigned.
- 2 H+ + phosphatidylserine ditetradecanoyl <=> CO2 + phosphatidylethanolamine ditetradecanoyl in the cytosol. Phosphatidylserine decarboxylase (n-C14:0) (EC 4.1.1.65), no gene assigned.
- H2O + 1,2-ditetradecanoyl-sn-glycerol 3-phosphate => Phosphate + H+ + 1,2-Diacyl-sn-glycerol ditetradecanoyl in the cytosol. Phosphatidate phosphatase (n-C14:0) (EC 3.1.3.4), no gene assigned.
- ATP + 1,2-Diacyl-sn-glycerol ditetradecanoyl => ADP + 1,2-ditetradecanoyl-sn-glycerol 3-phosphate in the cytosol. diacylglycerol kinase (n-C14:0) (EC 2.7.1.107), no gene assigned.
- Myristoyl-CoA + 1-tetradecanoyl-sn-glycerol 3-phosphate => CoA + 1,2-ditetradecanoyl-sn-glycerol 3-phosphate in the cytosol. myristoyl-1-acylglycerol-3-phosphate O-acyltransferase (EC 2.3.1.51), no gene assigned.
- H2S2O3 + O-Acetyl-L-serine + trdrd => Acetate + Sulfite + L-Cysteine + trdox in the cytosol. cysteine synthase (Thiosulfate) (EC 4.2.99.8, 2.5.1.47, 2.5.1.49), no gene assigned.
- H2O2 + 2 Cl- + 2 RH <=> 2 H2O + 2 RCl in the cytosol. Chloride:hydrogen-peroxide oxidoreductase (EC 1.11.1.10), no gene assigned.
- H2O2 + Cl- + RH <=> 2 H2O + RCl in the cytosol. chloride:hydrogen-peroxide oxidoreductase (EC 1.11.1.10), no gene assigned.
- H2O + Phosphate monoester => Phosphate + Alcohol + H+ in the cytosol. Orthophosphoric-monoester phosphohydrolase (alkaline optimum) (EC 3.1.3.1, 3.1.3.2), no gene assigned.
- H2O + Alcohol + R-S-S-R => 2 RSH + ROOH in the cytosol. thiol-containing-reductant:hydroperoxide oxidoreductase (EC 1.11.1.15), no gene assigned.
- 2 RSH + ROOH <=> H2O + ROH + R-S-S-R in the cytosol. thiol-containing-reductant:hydroperoxide oxidoreductase (EC 1.11.1.15), no gene assigned.
- H2O + Carboxylic ester => Carboxylic acid + Alcohol + H+ in the cytosol. Carboxylic-ester hydrolase (EC 3.1.1.1), no gene assigned.
- 2 S-Adenosyl-L-methionine + S + Dethiobiotin => 2 L-Methionine + BIOT + 2 5'-Deoxyadenosine in the cytosol. Dethiobiotin:sulfur sulfurtransferase (EC 2.8.1.6), no gene assigned.
- S-Adenosyl-L-methionine + Dihydroflavodoxin + [Formate C-acetyltransferase]-glycine <=> L-Methionine + 5'-Deoxyadenosine + Flavodoxin semiquinone + [Formate C-acetyltransferase]-glycin-2-yl radical in the cytosol. Formate acetyltransferase-glycine (EC 1.97.1.4), no gene assigned.
- 2 NADH + H+ + L-Histidine => H2O + 2 NAD + L-Histidinal in the cytosol. L-Histidinal:NAD+ oxidoreductase (EC 1.1.1.23), no gene assigned.
- O2 + (S)-2-Hydroxyacid => H2O2 + 2-Oxo acid in the cytosol. (S)-2-Hydroxy-acid:oxygen 2-oxidoreductase (EC 1.1.3.15), no gene assigned.
- NADH + NH3 + 2-Oxo acid => H2O + NAD + alpha-Amino acid in the cytosol. rxn05778 (EC 1.4.1.1, 1.4.1.2, 1.4.1.3, 1.4.1.4, 1.4.1.5, 1.4.1.7, 1.4.1.8, 1.4.1.9, 1.4.1.10, 1.4.1.12, 1.4.1.15, 1.4.1.19, 1.4.1.20), no gene assigned.
- NADPH + NH3 + 2-Oxo acid => H2O + NADP + alpha-Amino acid in the cytosol. rxn05779 (EC 1.4.1.1, 1.4.1.2, 1.4.1.3, 1.4.1.4, 1.4.1.5, 1.4.1.7, 1.4.1.8, 1.4.1.9, 1.4.1.10, 1.4.1.12, 1.4.1.15, 1.4.1.19, 1.4.1.20), no gene assigned.
- NADH + H+ + trans-2,3-Dehydroacyl-[acyl-carrier protein] => NAD + Acyl-[acyl-carrier protein] in the cytosol. acyl-[acyl-carrier-protein]:NAD+ oxidoreductase (EC 1.3.1.9), no gene assigned.
- NADH + H+ + Q => NAD + QH2 in the cytosol. NADH:ubiquinone oxidoreductase (EC 1.6.5.3), no gene assigned.
- H2O + Protein tyrosine phosphate => Phosphate + H+ + Protein tyrosine in the cytosol. Protein-tyrosine-phosphate phosphohydrolase (EC 3.1.3.48), no gene assigned.
- H2O + Protein glutamine => NH3 + Protein glutamate in the cytosol. Protein glutamine amidohydrolase (EC 3.5.1.44), no gene assigned.
- ADP + H+ + Protein N-pros-phosphohistidine => ATP + Protein histidine in the cytosol. ATP:protein-L-histidine N(pi)-phosphotransferase (EC 2.7.13.1), no gene assigned.
- S-Adenosyl-L-methionine + DNA adenine => S-Adenosyl-homocysteine + H+ + DNA 6-methylaminopurine in the cytosol. rxn06285 (EC 2.1.1.72), no gene assigned.
- tRNA uridine => tRNA pseudouridine in the cytosol. tRNA-uridine uracilmutase (EC 5.4.99.12), no gene assigned.
- (R)-3-Hydroxyacyl-CoA <=> H2O + cis-2,3-Dehydroacyl-CoA in the cytosol. (3R)-3-Hydroxyacyl-CoA hydro-lyase (EC 4.2.1.17), no gene assigned.
- H2O + 6-Phospho-beta-D-galactoside => Alcohol + 6-Phospho-D-galactose in the cytosol. 6-Phospho-beta-D-galactoside 6-phosphogalactohydrolase (EC 3.2.1.85), no gene assigned.
- 5-10-Methylenetetrahydrofolate + FADH2 + tRNA UpsiC => FAD + Tetrahydrofolate + tRNA TpsiC in the cytosol. 5,10-Methylenetetrahydrofolate:tRNA-UpsiC (EC 2.1.1.74), no gene assigned.
- Base Q + tRNA guanine => H+ + Guanine + tRNA queuine in the cytosol. tRNA-guanine:queuine tRNA-ribosyltransferase (EC 2.4.2.29), no gene assigned.
- H2O + Monoamide of a dicarboxylic acid => NH3 + Dicarboxylate in the cytosol. Monoamide of a dicarboxylic acid amidohydrolase (EC 3.5.1.3), no gene assigned.
- H2O + (S)-2-Haloacid <=> 2 H+ + Halide + (R)-2-Hydroxyacid in the cytosol. (S)-2-haloacid halidohydrolase (EC 3.8.1.2, 3.8.1.10), no gene assigned.
- H2O + S-(2-Hydroxyacyl)glutathione => GSH + 2-Hydroxy carboxylate in the cytosol. S-(2-Hydroxyacyl)glutathione hydrolase (EC 3.1.2.6), no gene assigned.
- 2 GSH + 2 H+ + Arsenate <=> H2O + Oxidized glutathione + Arsenite in the cytosol. arsenate reductase (EC 1.20.4.1), no gene assigned.
- S-Adenosyl-L-methionine + Protein L-isoaspartate => S-Adenosyl-homocysteine + Protein L-isoaspartate methyl ester in the cytosol. S-Adenosyl-L-methionine:protein-L-isoaspartate O-methyltransferase (EC 2.1.1.77), no gene assigned.
- H2O + N-Substituted aminoacyl-tRNA => H+ + tRNA + N-Substituted amino acid in the cytosol. Aminoacyl-tRNA aminoacylhydrolase (EC 3.1.1.29), no gene assigned.
- Ribonucleoside triphosphate + trdrd => H2O + 2'-Deoxyribonucleoside triphosphate + trdox in the cytosol. 2'-Deoxyribonucleoside triphosphate:oxydized-thioredoxin (EC 1.17.4.2), no gene assigned.
- H2O + DGDG => Galactose + MGDG in the cytosol. Digalactosyl-diacylglycerol galactohydrolase (EC 3.2.1.22), no gene assigned.
- H2O + GM1 => Galactose + GM2 in the cytosol. D-Galactosyl-N-acetyl-D-galactosaminyl-(N-acetylneuraminyl)-D- (EC 3.2.1.23), no gene assigned.
- H2O + Cyanoglycoside => D-Glucose + Cyanohydrin in the cytosol. Cyanoglycoside glucohydrolase (EC 3.2.1.21), no gene assigned.
- H2O + Formyl-L-methionyl peptide <=> Formate + H+ + Methionyl peptide in the cytosol. Formyl-L-methionyl peptide amidohydrolase (EC 3.5.1.88), no gene assigned.
- 2 H+ + O2- + Reduced rubredoxin <=> H2O2 + Oxidized rubredoxin in the cytosol. rubredoxin:superoxide oxidoreductase (EC 1.15.1.2), no gene assigned.
- H2O + Amide => NH3 + Carboxylic acid in the cytosol. rxn07056 (EC 3.5.1.1, 3.5.1.2, 3.5.1.3, 3.5.1.4, 3.5.1.5, 3.5.1.6, 3.5.1.12, 3.5.1.19, 3.5.1.20, 3.5.1.29, 3.5.1.30, 3.5.1.35, 3.5.1.38, 3.5.1.42, 3.5.1.43, 3.5.1.44), no gene assigned.
- NADH + H+ + Chinone => NAD + Quinol in the cytosol. NADH:quinone oxidoreductase (EC 1.6.5.2), no gene assigned.
- 2 GTP <=> 2 PPi + cdiGMP in the cytosol. rxn07846 (EC 4.6.1.-), no gene assigned.
- NADPH + H+ + 3-oxo-cis-dodec-5-enoyl-[acyl-carrier protein] => NADP + (R)-3-hydroxy-cis-dodec-5-enoyl-[acyl-carrier protein] in the cytosol. 3-oxoacyl-[acyl-carrier-protein] reductase (n-C12:1) (EC 1.1.1.100), no gene assigned.
- NADPH + H+ + 3-oxo-cis-myristol-7-eoyl-[acyl-carrier protein] => NADP + (R)-3-hydroxy-cis-myristol-7-eoyl-[acyl-carrier protein] in the cytosol. 3-oxoacyl-[acyl-carrier-protein] reductase (n-C14:1) (EC 1.1.1.100), no gene assigned.
- NADPH + H+ + 3-oxo-cis-palm-9-eoyl-[acyl-carrier protein] => NADP + (R)-3-hydroxy-cis-palm-9-eoyl-[acyl-carrier protein] in the cytosol. 3-oxoacyl-[acyl-carrier-protein] reductase (n-C16:1) (EC 1.1.1.100), no gene assigned.
- NADPH + H+ + 3-Oxooctadecanoyl-[acyl-carrier protein] => NADP + R-3-Hydroxyoctadecanoyl-acyl-carrierprotein- in the cytosol. 3-oxoacyl-[acyl-carrier-protein] reductase (n-C18:0) (EC 1.1.1.100), no gene assigned.
- NADPH + H+ + 3-oxo-cis-vacc-11-enoyl-[acyl-carrier protein] => NADP + (R)-3-hydroxy-cis-vacc-11-enoyl-[acyl-carrier protein] in the cytosol. 3-oxoacyl-[acyl-carrier-protein] reductase (n-C18:1) (EC 1.1.1.100), no gene assigned.
- NADPH + H+ + Acetoacetyl-ACP => NADP + (R)-3-Hydroxyacyl-[acyl-carrier protein] in the cytosol. 3-oxoacyl-[acyl-carrier-protein] reductase (n-C4:0) (EC 1.1.1.100), no gene assigned.
- H2O + Arbutin-6P => D-glucose-6-phosphate + Quinol in the cytosol. Arbutin 6-phosphate glucohydrolase (EC 3.2.1.86), no gene assigned.
- H2O + NAD + AIR => NADH + 2 Formate + 4 H+ + 4-Amino-5-phosphomethyl-2-methylpyrimidine in the cytosol. 4-amino-2-methyl-5-phosphomethylpyrimidine synthetase, no gene assigned.
- S-Adenosyl-L-methionine + S + Dethiobiotin => L-Methionine + H+ + BIOT + 5'-Deoxyadenosine in the cytosol. Biotin synthase (EC 2.8.1.6), no gene assigned.
- NADH + H+ + trans-3-cis-5-dodecenoyl-[acyl-carrier protein] => NAD + cis-dodec-5-enoyl-[acyl-carrier protein] in the cytosol. enoyl-[acyl-carrier-protein] reductase (NADH) (n-C12:1) (EC 1.3.1.9), no gene assigned.
- NADH + H+ + trans-3-cis-7-myristoleoyl-[acyl-carrier protein] => NAD + Tetradecenoyl-ACP in the cytosol. enoyl-[acyl-carrier-protein] reductase (NADH) (n-C14:1) (EC 1.3.1.9), no gene assigned.
- H2O + Tetradecenoyl-ACP => H+ + ACP + tetradecenoate in the cytosol. fatty-acyl-ACP hydrolase (EC 3.1.2.14), no gene assigned.
- ATP + CoA + H+ + tetradecenoate => PPi + AMP + Tetradecenoyl-CoA in the cytosol. fatty-acid-CoA ligase (tetradecenoate transport via vectoral Co-A coupling) (EC 6.2.1.3), no gene assigned.
- NADH + H+ + trans-3-cis-9-palmitoleoyl-[acyl-carrier protein] => NAD + Hexadecenoyl-ACP in the cytosol. enoyl-[acyl-carrier-protein] reductase (NADH) (n-C16:1) (EC 1.3.1.9), no gene assigned.
- Hexadecenoyl-ACP + 1-hexadec-9-enoyl-sn-glycerol 3-phosphate => ACP + 1,2-dihexadec-9-enoyl-sn-glycerol 3-phosphate in the cytosol. 1-hexadec-7-enoyl-sn-glycerol 3-phosphate O-acyltransferase (n-C16:1) (EC 2.3.1.51), no gene assigned.
- CTP + 1,2-dihexadec-9-enoyl-sn-glycerol 3-phosphate <=> PPi + CDP-1,2-dihexadec-9-enoylglycerol in the cytosol. CDP-diacylglycerol synthetase (n-C16:1) (EC 2.7.7.41), no gene assigned.
- Glycerol-3-phosphate + CDP-1,2-dihexadec-9-enoylglycerol <=> CMP + Phosphatidylglycerophosphate dihexadec-9-enoyl in the cytosol. Phosphatidylglycerol synthase (n-C16:1) (EC 2.7.8.5), no gene assigned.
- H2O + Phosphatidylglycerophosphate dihexadec-9-enoyl => Phosphate + H+ + Phosphatidylglycerol dihexadec-9-enoyl in the cytosol. phosphatidylglycerol phosphate phosphatase (n-C16:1) (EC 3.1.3.27), no gene assigned.
- L-Serine + CDP-1,2-dihexadec-9-enoylglycerol => CMP + H+ + phosphatidylserine dihexadec-9-enoyl in the cytosol. Phosphatidylserine syntase (n-C16:1) (EC 2.7.8.8), no gene assigned.
- 2 H+ + phosphatidylserine dihexadec-9-enoyl <=> CO2 + phosphatidylethanolamine dihexadec-9enoyl in the cytosol. Phosphatidylserine decarboxylase (n-C16:1) (EC 4.1.1.65), no gene assigned.
- H2O + 1,2-dihexadec-9-enoyl-sn-glycerol 3-phosphate => Phosphate + H+ + 1,2-Diacyl-sn-glycerol dihexadec-9-enoyl in the cytosol. Phosphatidate phosphatase (n-C16:1) (EC 3.1.3.4), no gene assigned.
- ATP + 1,2-Diacyl-sn-glycerol dihexadec-9-enoyl => ADP + 1,2-dihexadec-9-enoyl-sn-glycerol 3-phosphate in the cytosol. diacylglycerol kinase (n-C16:1) (EC 2.7.1.107), no gene assigned.
- H2O + Hexadecenoyl-ACP => H+ + ACP + hexadecenoate in the cytosol. fatty-acyl-ACP hydrolase (EC 3.1.2.14), no gene assigned.
- ATP + CoA + H+ + hexadecenoate => PPi + AMP + Hexadecenoyl-CoA in the cytosol. fatty-acid-CoA ligase (hexadecenoate transport via vectoral Co-A coupling) (EC 6.2.1.3), no gene assigned.
- Glycerol-3-phosphate + Hexadecenoyl-ACP => ACP + 1-hexadec-9-enoyl-sn-glycerol 3-phosphate in the cytosol. glycerol-3-phosphate acyltransferase (C16:1) (EC 2.3.1.15), no gene assigned.
- NADH + H+ + trans-octadec-2-enoyl-[acyl-carrier protein] => NAD + Octadecanoyl-ACP in the cytosol. enoyl-[acyl-carrier-protein] reductase (NADH) (n-C18:0) (EC 1.3.1.9), no gene assigned.
- Octadecanoyl-ACP + 1-octadecanoyl-sn-glycerol 3-phosphate => ACP + 1,2-dioctadecanoyl-sn-glycerol 3-phosphate in the cytosol. 1-octadecanoyl-sn-glycerol 3-phosphate O-acyltransferase (n-C18:0) (EC 2.3.1.51), no gene assigned.
- CTP + 1,2-dioctadecanoyl-sn-glycerol 3-phosphate <=> PPi + CDP-1,2-dioctadecanoylglycerol in the cytosol. CDP-diacylglycerol synthetase (n-C18:0) (EC 2.7.7.41), no gene assigned.
- Glycerol-3-phosphate + CDP-1,2-dioctadecanoylglycerol <=> CMP + Phosphatidylglycerophosphate dioctadecanoyl in the cytosol. Phosphatidylglycerol synthase (n-C18:0) (EC 2.7.8.5), no gene assigned.
- H2O + Phosphatidylglycerophosphate dioctadecanoyl => Phosphate + H+ + Phosphatidylglycerol dioctadecanoyl in the cytosol. phosphatidylglycerol phosphate phosphatase (n-C18:0) (EC 3.1.3.27), no gene assigned.
- L-Serine + CDP-1,2-dioctadecanoylglycerol => CMP + H+ + phosphatidylserine dioctadecanoyl in the cytosol. Phosphatidylserine syntase (n-C18:0) (EC 2.7.8.8), no gene assigned.
- 2 H+ + phosphatidylserine dioctadecanoyl <=> CO2 + phosphatidylethanolamine dioctadecanoyl in the cytosol. Phosphatidylserine decarboxylase (n-C18:0) (EC 4.1.1.65), no gene assigned.
- H2O + 1,2-dioctadecanoyl-sn-glycerol 3-phosphate => Phosphate + H+ + 1,2-Diacyl-sn-glycerol dioctadecanoyl in the cytosol. Phosphatidate phosphatase (n-C18:0) (EC 3.1.3.4), no gene assigned.
- ATP + 1,2-Diacyl-sn-glycerol dioctadecanoyl => ADP + 1,2-dioctadecanoyl-sn-glycerol 3-phosphate in the cytosol. diacylglycerol kinase (n-C18:0) (EC 2.7.1.107), no gene assigned.
- Glycerol-3-phosphate + Octadecanoyl-ACP => ACP + 1-octadecanoyl-sn-glycerol 3-phosphate in the cytosol. glycerol-3-phosphate acyltransferase (C18:0) (EC 2.3.1.15), no gene assigned.
- strcoa + 1-octadecanoyl-sn-glycerol 3-phosphate => CoA + 1,2-dioctadecanoyl-sn-glycerol 3-phosphate in the cytosol. stearoyl-1-acylglycerol-3-phosphate O-acyltransferase (EC 2.3.1.51), no gene assigned.
- NADH + H+ + trans-3-cis-11-vacceoyl-[acyl-carrier protein] => NAD + Octadecenoyl-ACP in the cytosol. enoyl-[acyl-carrier-protein] reductase (NADH) (n-C18:1) (EC 1.3.1.9), no gene assigned.
- H2O + Octadecenoyl-ACP => H+ + ACP + octadecenoate in the cytosol. fatty-acyl-ACP hydrolase (EC 3.1.2.14), no gene assigned.
- ATP + CoA + H+ + octadecenoate => PPi + AMP + Octadecenoyl-CoA in the cytosol. fatty-acid-CoA ligase (octadecenoate transport via vectoral Co-A coupling) (EC 6.2.1.3), no gene assigned.
- H2O + (2E)-Octadecenoyl-CoA => (S)-3-Hydroxyoctadecanoyl-CoA in the cytosol. 3-hydroxyacyl-CoA dehydratase (3-hydroxyoctadecanoyl-CoA) (EC 4.2.1.17), no gene assigned.
- ATP + CoA + H+ + Decanoate => PPi + AMP + Decanoyl-CoA in the cytosol. fatty-acid-CoA ligase (decanoate transport via vectoral Co-A coupling) (EC 6.2.1.3), no gene assigned.
- ATP + CoA + H+ + ddca => PPi + AMP + Lauroyl-CoA in the cytosol. fatty-acid-CoA ligase (dodecanoate transport via vectoral Co-A coupling) (EC 6.2.1.3), no gene assigned.
- ATP + CoA + H+ + ocdca => PPi + AMP + strcoa in the cytosol. fatty-acid-CoA ligase (octadecanoate transport via vectoral Co-A coupling) (EC 6.2.1.3), no gene assigned.
- ATP + CoA + H+ + Hexanoate => PPi + AMP + Hexanoyl-CoA in the cytosol. fatty-acid-CoA ligase (hexanoate transport via vectoral Co-A coupling) (EC 6.2.1.3), no gene assigned.
- ATP + CoA + H+ + octanoate => PPi + AMP + Octanoyl-CoA in the cytosol. fatty-acid-CoA ligase (octanoate transport via vectoral Co-A coupling) (EC 6.2.1.3), no gene assigned.
- Glycerol-3-phosphate + Dodecanoyl-ACP => ACP + 1-dodecanoyl-sn-glycerol 3-phosphate in the cytosol. glycerol-3-phosphate acyltransferase (C12:0) (EC 2.3.1.15), no gene assigned.
- Dodecanoyl-ACP + 1-dodecanoyl-sn-glycerol 3-phosphate => ACP + 1,2-didodecanoyl-sn-glycerol 3-phosphate in the cytosol. 1-tetradecanoyl-sn-glycerol 3-phosphate O-acyltransferase (n-C12:0) (EC 2.3.1.51), no gene assigned.
- CTP + 1,2-didodecanoyl-sn-glycerol 3-phosphate <=> PPi + CDP-1,2-didodecanoylglycerol in the cytosol. CDP-diacylglycerol synthetase (n-C12:0) (EC 2.7.7.41), no gene assigned.
- Glycerol-3-phosphate + CDP-1,2-didodecanoylglycerol <=> CMP + Phosphatidylglycerophosphate didodecanoyl in the cytosol. Phosphatidylglycerol synthase (n-C12:0) (EC 2.7.8.5), no gene assigned.
- H2O + Phosphatidylglycerophosphate didodecanoyl => Phosphate + H+ + Phosphatidylglycerol didodecanoyl in the cytosol. phosphatidylglycerol phosphate phosphatase (n-C14:0) (EC 3.1.3.27), no gene assigned.
- L-Serine + CDP-1,2-didodecanoylglycerol => CMP + H+ + phosphatidylserine didodecanoyl in the cytosol. Phosphatidylserine syntase (n-C12:0) (EC 2.7.8.8), no gene assigned.
- 2 H+ + phosphatidylserine didodecanoyl <=> CO2 + phosphatidylethanolamine didodecanoyl in the cytosol. Phosphatidylserine decarboxylase (n-C12:0) (EC 4.1.1.65), no gene assigned.
- H2O + 1,2-didodecanoyl-sn-glycerol 3-phosphate => Phosphate + H+ + 1,2-Diacyl-sn-glycerol didodecanoyl in the cytosol. Phosphatidate phosphatase (n-C12:0) (EC 3.1.3.4), no gene assigned.
- ATP + 1,2-Diacyl-sn-glycerol didodecanoyl => ADP + 1,2-didodecanoyl-sn-glycerol 3-phosphate in the cytosol. diacylglycerol kinase (n-C12:0) (EC 2.7.1.107), no gene assigned.
- Glycerol-3-phosphate + Myristoyl-ACP => ACP + 1-tetradecanoyl-sn-glycerol 3-phosphate in the cytosol. glycerol-3-phosphate acyltransferase (C14:0) (EC 2.3.1.15), no gene assigned.
- Glycerol-3-phosphate + Palmitoyl-ACP => ACP + 1-hexadecanoyl-sn-glycerol 3-phosphate in the cytosol. glycerol-3-phosphate acyltransferase (C16:0) (EC 2.3.1.15), no gene assigned.
- Palmitoyl-ACP + 1-hexadecanoyl-sn-glycerol 3-phosphate => ACP + 1,2-dihexadecanoyl-sn-glycerol 3-phosphate in the cytosol. 1-hexadecanoyl-sn-glycerol 3-phosphate O-acyltransferase (n-C16:0) (EC 2.3.1.51), no gene assigned.
- CTP + 1,2-dihexadecanoyl-sn-glycerol 3-phosphate <=> PPi + CDP-1,2-dihexadecanoylglycerol in the cytosol. CDP-diacylglycerol synthetase (n-C16:0) (EC 2.7.7.41), no gene assigned.
- Glycerol-3-phosphate + CDP-1,2-dihexadecanoylglycerol => CMP + Phosphatidylglycerophosphate dihexadecanoyl in the cytosol. Phosphatidylglycerol synthase (n-C16:0) (EC 2.7.8.5), no gene assigned.
- H2O + Phosphatidylglycerophosphate dihexadecanoyl => Phosphate + H+ + Phosphatidylglycerol dihexadecanoyl in the cytosol. phosphatidylglycerol phosphate phosphatase (n-C16:0) (EC 3.1.3.27), no gene assigned.
- L-Serine + CDP-1,2-dihexadecanoylglycerol => CMP + H+ + phosphatidylserine dihexadecanoyl in the cytosol. Phosphatidylserine syntase (n-C16:0) (EC 2.7.8.8), no gene assigned.
- 2 H+ + phosphatidylserine dihexadecanoyl <=> CO2 + phosphatidylethanolamine dihexadecanoyl in the cytosol. Phosphatidylserine decarboxylase (n-C16:0) (EC 4.1.1.65), no gene assigned.
- H2O + 1,2-dihexadecanoyl-sn-glycerol 3-phosphate => Phosphate + H+ + 1,2-Diacyl-sn-glycerol dihexadecanoyl in the cytosol. Phosphatidate phosphatase (n-C16:0) (EC 3.1.3.4), no gene assigned.
- ATP + 1,2-Diacyl-sn-glycerol dihexadecanoyl => ADP + 1,2-dihexadecanoyl-sn-glycerol 3-phosphate in the cytosol. diacylglycerol kinase (n-C16:0) (EC 2.7.1.107), no gene assigned.
- Palmitoyl-CoA + 1-hexadecanoyl-sn-glycerol 3-phosphate => CoA + 1,2-dihexadecanoyl-sn-glycerol 3-phosphate in the cytosol. palmitoyl-1-acylglycerol-3-phosphate O-acyltransferase (EC 2.3.1.51), no gene assigned.
- ATP + L-Lysine + H+ + tRNA(Lys) => PPi + AMP + L-Lysine-tRNA (Lys) in the cytosol. Lysyl-tRNA synthetase (EC 6.1.1.6), no gene assigned.
- H2O + two disacharide linked murein units, pentapeptide crosslinked tetrapeptide (A2pm->D-ala) (middle of chain) <=> Ala-Ala + two disacharide linked murein units, tripeptide crosslinked tetrapeptide (A2pm->D-ala) (middle of chain) in the cytosol. murein L,D-carboxypeptidase (murein5px4p) (periplasm) (EC 3.4.17.13), no gene assigned.
- H2O + two linked disacharide pentapeptide murein units (uncrosslinked, middle of chain) <=> Ala-Ala + two linked disacharide pentapeptide and tripeptide murein units (uncrosslinked, middle of chain) in the cytosol. murein L,D-carboxypeptidase (murein5p5p) (periplasm) (EC 3.4.17.13), no gene assigned.
- H2O + dIMP => Phosphate + H+ + Deoxyinosine in the cytosol. 5'-nucleotidase (dIMP) (EC 3.1.3.5), no gene assigned.
- H2O + GTP => H+ + Guanosine + Triphosphate in the cytosol. Nucleoside triphosphate tripolyhydrolase (EC 3.1.5.1), no gene assigned.
- ATP + Phosphate + H+ <=> ADP + PPi in the cytosol. polyphosphate kinase (EC 2.7.4.1), no gene assigned.
- H2O + UDP-N-acetylglucosamine => UMP + N-Acetyl-D-glucosamine1-phosphate in the cytosol. UDP-N-acetyl-D-glucosamine pyrophosphohydrolase (periplasm) (EC 3.6.1.45), no gene assigned.
- UTP + N-Acetyl-D-glucosamine1-phosphate <=> PPi + UDP-N-acetyl-D-galactosamine in the cytosol. UDP-N-acetylglucosamine diphosphorylase (EC 2.7.7.23), no gene assigned.
- H2O + UDP-N-acetyl-D-galactosamine => UMP + N-Acetyl-D-galactosamine 1-phosphate in the cytosol. UDP-N-acetyl-D-galactosamine pyrophosphohydrolase (periplasm) (EC 3.6.1.45), no gene assigned.
- H2O + UDP-galactose => UMP + D-Galactose 1-phosphate in the cytosol. UDPgalactose pyrophosphohydrolase (EC 3.6.1.45), no gene assigned.
- H2O + UDPglucuronate => UMP + D-Glucuronate 1-phosphate in the cytosol. UDP-D-glucuronate pyrophosphohydrolase (periplasm) (EC 3.6.1.45), no gene assigned.
- Amylose <=> Glycogen in the cytosol. 1,4-alpha-glucan branching enzyme (EC 2.4.1.18), no gene assigned.
- Phosphate + H+ + Glycogen <=> Glucose-1-phosphate + glycogen(n-1) in the cytosol. cpd00155 phosphorylase (EC 2.4.1.1), no gene assigned.
- Phosphate + H+ + branching glycogen <=> Glucose-1-phosphate + glycogen(n-1)branch in the cytosol. glycogen phosphorylase (EC 2.4.1.1), no gene assigned.
- ADPglucose + glycogen(n-1) <=> ADP + Glycogen in the cytosol. glycogen synthase (ADPGlc) (EC 2.4.1.21), no gene assigned.
- Glycogen <=> branching glycogen in the cytosol. 1,4-alpha-glucan branching enzyme (glycogen -> bglycogen) (EC 2.4.1.18), no gene assigned.
- NADH + L-Glutamyl 5-phosphate <=> NAD + Phosphate + L-Glutamate5-semialdehyde in the cytosol. glutamate-5-semialdehyde dehydrogenase (EC 1.2.1.41), no gene assigned.
- ATP + CoA + H+ + hexacosanoate => PPi + AMP + Hexacosanoyl-CoA in the cytosol. fatty-acid--CoA ligase (n-C26:0), peroxisomal (EC 6.2.1.3), no gene assigned.
- ATP + CoA + H+ + tetracosanoate => PPi + AMP + Lignoceroyl-CoA in the cytosol. fatty-acid--CoA ligase (n-C24:0), peroxisomal (EC 6.2.1.3), no gene assigned.
- H2O + Octadecynoyl-ACP => H+ + ACP + octadecynoate in the cytosol. fatty-acyl-ACP hydrolase (EC 3.1.2.14), no gene assigned.
- ATP + CoA + H+ + octadecynoate => PPi + AMP + Octadecynoyl-CoA in the cytosol. fatty-acid--CoA ligase (octadecynoate) (EC 6.2.1.3), no gene assigned.
- H2O + trans-Hexacos-2-enoyl-CoA <=> (S)-3-Hydroxyhexacosyl-CoA in the cytosol. 3-hydroxyacyl-CoA dehydratase (3-hydroxyhexacosyl-CoA), peroxisomal (EC 4.2.1.17), no gene assigned.
- NADH + H+ + Ubiquinone-6 => NAD + Ubiquinol-6 in the cytosol. NADH dehydrogenase, mitochondrial (EC 1.6.99.3), no gene assigned.
- S + Dethiobiotin => 2 H+ + BIOT in the cytosol. biotin synthase (EC 2.8.1.6), no gene assigned.
- UTP + Mevalonic acid => UDP + 5-phosphomevalonate in the cytosol. mevalonate kinase (utp) (EC 2.7.1.36), no gene assigned.
- 2,3-Dihydroxy-3-methylvalerate => H2O + (R)-2-Oxo-3-methylpentanoate in the cytosol. dihydroxy-acid dehydratase (2,3-dihydroxy-3-methylpentanoate) (EC 4.2.1.9), no gene assigned.
- 2 H2O + Arabinan <=> 3 L-Arabinose in the cytosol. alpha-N-arabinofuranosidase (EC 3.2.1.55), no gene assigned.
- H2O + Salicin-6P => D-glucose-6-phosphate + Saligenin in the cytosol. Salicin 6-phosphate glucohydrolase (EC 3.2.1.86), no gene assigned.
- H2O + 1,4-beta-D-Xylan <=> Xylose in the cytosol. xylan 1,4-beta-xylosidase (EC 3.2.1.37), no gene assigned.
- ATP + CoA + Fatty acid (Iso-C16:1) => PPi + AMP + Iso-C16:1 CoA in the cytosol. fatty-acid--CoA ligase (Iso-C16:1) (EC 6.2.1.3), no gene assigned.
- ATP + CoA + Fatty acid (Anteiso-C17:1) => PPi + AMP + Anteiso-C17:1 CoA in the cytosol. fatty-acid--CoA ligase (anteiso-C17:1) (EC 6.2.1.3), no gene assigned.
- ATP + CoA + Fatty acid (Iso-C17:1) => PPi + AMP + Iso-C17:1 CoA in the cytosol. fatty-acid--CoA ligase (Iso-C17:1) (EC 6.2.1.3), no gene assigned.
- H2O + CMP + H+ => NH3 + UMP in the cytosol. dCMP deaminase (CMP) (EC 3.5.4.12), no gene assigned.
- NAD + GTP => NADP + GDP in the cytosol. NAD kinase (GTP) (EC 2.7.1.23), no gene assigned.
- NAD + dGTP => NADP + dGDP in the cytosol. NAD kinase (dGTP) (EC 2.7.1.23), no gene assigned.
- H+ + 3-Phosphoglycerate + dGTP <=> 1,3-Bisphospho-D-glycerate + dGDP in the cytosol. rxn90002 (EC 2.7.2.3), no gene assigned.
- H+ + dATP + 3-Phosphoglycerate <=> dADP + 1,3-Bisphospho-D-glycerate in the cytosol. rxn90003 (EC 2.7.2.3), no gene assigned.
- NAD + TTP => NADP + dTDP in the cytosol. NAD kinase (dTTP) (EC 2.7.1.23), no gene assigned.
- 3 H2O + 2,3-diketo5-methylthio-1-phosphopentane => Phosphate + Formate + 7 H+ + 4-methylthio 2-oxobutyrate in the cytosol. 2,3-diketo-5-methylthio-1-phosphopentane degradation reaction, no gene assigned.
- H2O + ATP + Cbl <=> Phosphate + PPi + Calomide in the cytosol. cob(I)alamin adenosyltransferase (EC 2.5.1.17), no gene assigned.
- H2O + Phosphatidylglycerophosphate => Phosphate + H+ + Phospatidylglycerol (Ecoli) in the cytosol. Phosphatidylglycerol phosphate phosphatase (Ecoli) (EC 3.1.3.27), no gene assigned.
- L-Serine + CDP-diacylglycerol => CMP + phosphatidylserine (Ecoli) in the cytosol. Phosphatidylserine syntase (Ecoli) (EC 2.7.8.8), no gene assigned.
- H+ + phosphatidylserine (Ecoli) => CO2 + Phosphatidylethanolamine (Ecoli) in the cytosol. Phosphatidylserine decarboxylase (Ecoli) (EC 4.1.1.65), no gene assigned.
- Glycerol-3-phosphate + Palmitoyl-CoA => CoA + 1-hexadecanoyl-sn-glycerol 3-phosphate in the cytosol. palmitoyl-glycerol-3-phosphate O-acyltransferase (EC 2.3.1.15), no gene assigned.
- CO2 + Diisoheptadecanoylphosphatidylethanolamine => 2 H+ + Diisoheptadecanoylphosphatidylserine in the cytosol. isoheptadecanoyl-phosphatidylserine decarboxylase (EC 4.1.1.65), no gene assigned.
- CO2 + Dianteisoheptadecanoylphosphatidylethanolamine => 2 H+ + Dianteisoheptadecanoylphosphatidylserine in the cytosol. anteisoheptadecanoyl-phosphatidylserine decarboxylase (EC 4.1.1.65), no gene assigned.
- CO2 + Diisotetradecanoylphosphatidylethanolamine => 2 H+ + Diisotetradecanoylphosphatidylserine in the cytosol. isotetradecanoyl-phosphatidylserine decarboxylase (EC 4.1.1.65), no gene assigned.
- CO2 + Diisopentadecanoylphosphatidylethanolamine => 2 H+ + Diisopentadecanoylphosphatidylserine in the cytosol. isopentadecanoyl-phosphatidylserine decarboxylase (EC 4.1.1.65), no gene assigned.
- CO2 + Dianteisopentadecanoylphosphatidylethanolamine => 2 H+ + Dianteisopentadecanoylphosphatidylserine in the cytosol. anteisopentadecanoyl-phosphatidylserine decarboxylase (EC 4.1.1.65), no gene assigned.
- CO2 + Diisohexadecanoylphosphatidylethanolamine => 2 H+ + Diisohexadecanoylphosphatidylserine in the cytosol. isohexadecanoyl-phosphatidylserine decarboxylase (EC 4.1.1.65), no gene assigned.
- ATP + CoA + H+ + fa1 => PPi + AMP + Iso-C14:0 CoA in the cytosol. fatty-acid--CoA ligase (Iso-C14:0) (EC 6.2.1.3), no gene assigned.
- ATP + CoA + H+ + fa4 => PPi + AMP + Anteiso-C15:0 CoA in the cytosol. fatty-acid--CoA ligase (anteiso-C15:0) (EC 6.2.1.3), no gene assigned.
- ATP + CoA + H+ + fa3 => PPi + AMP + Iso-C15:0 CoA in the cytosol. fatty-acid--CoA ligase (Iso-C15:0) (EC 6.2.1.3), no gene assigned.
- ATP + CoA + H+ + fa6 => PPi + AMP + Iso-C16:0 CoA in the cytosol. fatty-acid--CoA ligase (Iso-C16:0) (EC 6.2.1.3), no gene assigned.
- ATP + CoA + H+ + fa12 => PPi + AMP + Anteiso-C17:0 CoA in the cytosol. fatty-acid--CoA ligase (anteiso-C17:0) (EC 6.2.1.3), no gene assigned.
- ATP + CoA + H+ + fa11 => PPi + AMP + Iso-C17:0 CoA in the cytosol. fatty-acid--CoA ligase (Iso-C17:0) (EC 6.2.1.3), no gene assigned.
- Protoporphyrin + Iron(II) mycobactin T <=> Heme + 2 H+ + mycobactin T in the cytosol. Ferrochelatase, no gene assigned.
- Fe2+ + Protoporphyrin <=> Heme + 2 H+ in the cytosol. ferrochelatase, no gene assigned.
- Iron(II) mycobactin T <=> Fe2+ + mycobactin T in the cytosol. Mycobactin Fe transfer, no gene assigned.
- 5-Dehydroquinate => H2O + 5-Dehydroshikimate in the cytosol. 3-dehydroquinate dehydratase, no gene assigned.
- NADPH + H+ + 5-Dehydroshikimate => NADP + Shikimate in the cytosol. Shikimate:NADP+ 5-oxidoreductase (EC 1.1.1.25), no gene assigned.
- S-Adenosyl-L-methionine + tRNA guanine => S-Adenosyl-homocysteine + H+ + tRNA containing N1-methylguanine in the cytosol. S-Adenosyl-L-methionine:tRNA (guanine-N1-)-methyltransferase (EC 2.1.1.31), no gene assigned.
- S-Adenosyl-L-methionine + tRNA guanine => S-Adenosyl-homocysteine + tRNA containing N7-methylguanine in the cytosol. S-Adenosyl-L-methionine:tRNA (guanine-N7-)-methyltransferase (EC 2.1.1.33), no gene assigned.
- H2O + Penicillin G => H+ + Benzylpenicilloic acid in the cytosol. rxn11599 (EC 3.5.2.6), no gene assigned.
- PPi + AICAR <=> PRPP + C04051 in the cytosol. adenine phosphoribosyltransferase (EC 2.4.2.7), no gene assigned.
- H2O + Crotonyl-CoA <=> 3-Hydroxybutyryl-CoA in the cytosol. 3-Hydroxybutyryl-CoA-hydratase, no gene assigned.
- NAD + 3-Hydroxybutyryl-CoA <=> NADH + H+ + Acetoacetyl-CoA in the cytosol. 3-Hydroxybutyryl-CoA-reductase, no gene assigned.
- NADP + H+ + ferrodoxin (reduced form 4:2) <=> NADPH + ferrodoxin (oxidized form 4:2) in the cytosol. ferredoxin-NADP reductase (EC 1.18.1.2), no gene assigned.
- NADH + H+ + methylmenaquinone 7 => NAD + methymenaquinol 7 in the cytosol. NADH dehydrogenase (methylmenaquinone7 & no proton) (EC 1.6.99.3), no gene assigned.
- L-Proline + Ubiquinone-8 => H+ + 1-Pyrroline-5-carboxylate + Ubiquinol-8 in the cytosol. proline oxidase (EC 1.5.1.2), no gene assigned.
- 2 Undecaprenyl-diphospho-N-acetylmuramoyl--N-acetylglucosamine-L-ala-D-glu-meso-2-6-diaminopimeloyl-D-ala-D-ala => 2 H+ + 2 Bactoprenyl diphosphate + two linked disacharide pentapeptide murein units (uncrosslinked, middle of chain) in the cytosol. Peptidoglycan subunit synthesis, no gene assigned.
- ATP + tRNA uridine + C15812 <=> PPi + AMP + C15811 + tRNA containing s2U in the cytosol. [enzyme]-S-sulfanylcysteine:tRNA-uridine sulfurtransferase(ATP-hydrolysing) (EC 2.8.1.4), no gene assigned.
- NADH + H+ + 3-Sulfopyruvate <=> NAD + 3-Sulfolactate in the cytosol. 3-sulfolactate:NAD+ oxidoreductase (EC 1.1.1.272), no gene assigned.
- NADPH + H+ + flavodoxin (oxidized) <=> NADP + flavodoxin (reduced) in the cytosol. flavodoxin reductase (NADPH) (EC 1.18.1.2), no gene assigned.
- ATP + flavodoxin (reduced) <=> H2O + dATP + flavodoxin (oxidized) in the cytosol. ribonucleoside-triphosphate reductase (ATP) (flavodoxin), no gene assigned.
- CTP + flavodoxin (reduced) <=> H2O + dCTP + flavodoxin (oxidized) in the cytosol. ribonucleoside-triphosphate reductase (CTP) (flavodoxin), no gene assigned.